EMBL GEMs Lactobacillus pasteurii DSM 23907 CRBIP 24 76 type strain CRBIP 24 76: Citric Acid Cycle
Organism: Lactobacillus pasteurii DSM 23907 CRBIP 24 76 type strain CRBIP 24 76
5 reactions and 6 genes.
The model file names no subsystems; reactions are grouped by the subsystem or pathway that their identifiers have in BiGG, VMH, KEGG or MetaCyc, so a group may be only a fragment of its pathway.

- Citrate -> Acetate + Oxaloacetate in the cytosol. Citrate lyase (EC 4.1.3.6), encoded by WP_009560194.1 and WP_009560195.1 and WP_009560196.1.
- L-Malate + NAD+ <-> H+ + NADH + Oxaloacetate in the cytosol. Malate dehydrogenase (EC 1.1.1.37), encoded by WP_009560198.1 or WP_009560669.1.
- Fumarate + H2O <-> L-Malate in the cytosol. Fumarase (EC 4.2.1.2), encoded by WP_009560203.1.
- 2-Oxoglutarate + H+ -> CO2 + Succinic semialdehyde in the cytosol. 2 oxoglutarate decarboxylase (EC 4.1.1.71), no gene assigned.
- ATP + CoA + Succinate <-> ADP + Phosphate + Succinyl-CoA in the cytosol. Succinyl-CoA synthetase (ADP-forming) (EC 6.2.1.5), no gene assigned.

Genes: WP_009560194.1, WP_009560195.1, WP_009560196.1, WP_009560203.1, WP_009560198.1, WP_009560669.1